Coenzyme A biosynthesis in Mahella australiensis 50-1 BON

Class: Cofactor biosynthesis. Proteins placed by automatic annotation (unreviewed entries).

Sub-pathway: CoA from (R)-pantothenate
Step 1 of 5: pantothenate kinase (EC 2.7.1.33). Genes: coaX (Mahau_1462, F3ZXY4)
  (R)-pantothenate + ATP = (R)-4'-phosphopantothenate + ADP + H(+) [RHEA:16373]
Step 3 of 5: phosphopantothenoylcysteine decarboxylase (EC 4.1.1.36); phosphopantothenate--cysteine ligase (CTP) (EC 6.3.2.5). Genes: coaBC (Mahau_0981, F4A2D2)
  N-[(R)-4-phosphopantothenoyl]-L-cysteine + H(+) = (R)-4'-phosphopantetheine + CO2 [RHEA:16793]
  (R)-4'-phosphopantothenate + L-cysteine + CTP = N-[(R)-4-phosphopantothenoyl]-L-cysteine + CMP + diphosphate + H(+) [RHEA:19397]
Step 4 of 5: pantetheine-phosphate adenylyltransferase (EC 2.7.7.3). Genes: coaD (Mahau_0999, F4A2L7)
  (R)-4'-phosphopantetheine + ATP + H(+) = 3'-dephospho-CoA + diphosphate [RHEA:19801]
Step 5 of 5: dephospho-CoA kinase (EC 2.7.1.24). Genes: coaE (Mahau_1180, F3ZVL5)
  3'-dephospho-CoA + ATP = ADP + CoA + H(+) [RHEA:18245]
